Methanosarcina mazei TMA
========================

Carbohydrate-active enzymes of this genome, by CAZy family (locus or protein name [GenBank protein]).
Taxonomy ID: 1434116
Lineage: cellular organisms; Archaea; Methanobacteriati; Methanobacteriota; Stenosarchaea group; Methanomicrobia; Methanosarcinales; Methanosarcinaceae; Methanosarcina; Methanosarcina mazei
Glycoside Hydrolases (GH) in 17 proteins; GlycosylTransferases (GT) in 59 proteins

GH13
  MSMAT_1550 [UWJ22807.1]
GH15
  MSMAT_0573 [UWJ21830.1]
  MSMAT_2573 [UWJ23830.1]
  MSMAT_3218 [UWJ24474.1]
GH57
  MSMAT_0576 [UWJ21833.1]
  MSMAT_0575 [UWJ21832.1]
GH105
  MSMAT_0248 (fragment) [UWJ21505.1]
GH130
  MSMAT_2566 [UWJ23823.1]
  MSMAT_1599 [UWJ22856.1]
  MSMAT_2553 (fragment) [UWJ23810.1]
  MSMAT_2144 [UWJ23401.1]
  MSMAT_1528 [UWJ22785.1]
GH133
  MSMAT_1600 [UWJ22857.1]
  MSMAT_0969 [UWJ22226.1]
GH176
  MSMAT_1551 [UWJ22808.1]
  MSMAT_2808 [UWJ24065.1]
  MSMAT_2077 [UWJ23334.1]
GT2
  MSMAT_2528 [UWJ23785.1]
  MSMAT_0299 [UWJ21556.1]
  MSMAT_0257 [UWJ21514.1]
  MSMAT_0245 [UWJ21502.1]
  MSMAT_0280 [UWJ21537.1]
  MSMAT_0774 [UWJ22031.1]
  MSMAT_3221 [UWJ24477.1]
  MSMAT_0772 [UWJ22029.1]
  MSMAT_0597 (fragment) [UWJ21854.1]
  MSMAT_0279 [UWJ21536.1]
  MSMAT_0775 [UWJ22032.1]
  MSMAT_3223 [UWJ24479.1]
  MSMAT_0281 [UWJ21538.1]
  MSMAT_1999 [UWJ23256.1]
  MSMAT_0237 [UWJ21494.1]
  MSMAT_0393 [UWJ21650.1]
  MSMAT_0273 [UWJ21530.1]
  MSMAT_0292 [UWJ21549.1]
  MSMAT_0059 [UWJ21316.1]
  MSMAT_2704 [UWJ23961.1]
  MSMAT_3227 [UWJ24483.1]
  MSMAT_0236 [UWJ21493.1]
GT2+GTnc
  MSMAT_3231 [UWJ24487.1]
GT3
  MSMAT_0839 [UWJ22096.1]
GT4
  MSMAT_1556 (fragment) [UWJ22813.1]
  MSMAT_0278 [UWJ21535.1]
  MSMAT_2145 [UWJ23402.1]
  MSMAT_0778 (fragment) [UWJ22035.1]
  MSMAT_0062 [UWJ21319.1]
  MSMAT_0277 [UWJ21534.1]
  MSMAT_0773 [UWJ22030.1]
  MSMAT_0776 [UWJ22033.1]
  MSMAT_0238 [UWJ21495.1]
  MSMAT_2555 (fragment) [UWJ23812.1]
  MSMAT_0239 [UWJ21496.1]
  MSMAT_2143 [UWJ23400.1]
  MSMAT_1038 [UWJ22295.1]
  MSMAT_2554 (fragment) [UWJ23811.1]
  MSMAT_2796 (fragment) [UWJ24053.1]
  MSMAT_0282 [UWJ21539.1]
  MSMAT_1527 [UWJ22784.1]
  MSMAT_3222 [UWJ24478.1]
  MSMAT_2701 (fragment) [UWJ23958.1]
  MSMAT_0837 (fragment) [UWJ22094.1]
  MSMAT_2797 (fragment) [UWJ24054.1]
  MSMAT_0777 [UWJ22034.1]
  MSMAT_1555 (fragment) [UWJ22812.1]
  MSMAT_0293 [UWJ21550.1]
  MSMAT_2584 (fragment) [UWJ23841.1]
  MSMAT_0283 [UWJ21540.1]
  MSMAT_3226 [UWJ24482.1]
  MSMAT_0061 [UWJ21318.1]
  MSMAT_1529 [UWJ22786.1]
GT35
  MSMAT_2692 [UWJ23949.1]
GT66
  MSMAT_0779 [UWJ22036.1]
  MSMAT_3234 [UWJ24490.1]
  MSMAT_0780 [UWJ22037.1]
GTnc
  MSMAT_2706 [UWJ23963.1]